AGORA2 Streptococcus gallolyticus subsp gallolyticus ATCC BAA 2069: Lysine metabolism
Organism: Streptococcus gallolyticus subsp gallolyticus ATCC BAA 2069
9 reactions and 11 genes.

reaction | equation | compartment | EC | gene rule | PMID
Lysine biosynthesis AAA pathway 2/AcetylCoA to Lysine | N2-Acetyl-L-aminoadipyl-delta-phosphate + NADPH => N2-Acetyl-L-aminoadipate semialdehyde + NADP+ + phosphate | cytosol | - | SGGBAA2069_RS05785 or FOC63_RS09875 [WP_009854221.1] | -
N2-(D-1-carboxylethyl)-L-lysine:NADP+ oxidoreductase (L-lysine-forming) | H2O + Lysopine + NADP+ <=> H+ + L-lysine + NADPH + Pyruvate | cytosol | - | SGGBAA2069_RS00820 or proC [WP_009853242.1] | -
4-hydroxy-tetrahydrodipicolinate synthase | L-Aspartate 4-semialdehyde + Pyruvate <=> 4-hydroxy-tetrahydrodipicolinate + H2O + H+ | cytosol | - | 990317.3.1092.peg or 990317.3.2100.peg | -
4-hydroxy-tetrahydrodipicolinate reductase | 4-hydroxy-tetrahydrodipicolinate + H+ + NADH <=> H2O + NAD+ + 2,3,4,5-Tetrahydrodipicolinate | cytosol | - | 990317.3.1285.peg | -
L,L-diaminopimelate aminotransferase (irreversible) | L-glutamate + H2O + H+ + 2,3,4,5-Tetrahydrodipicolinate => LL-2,6-Diaminoheptanedioate + 2-Oxoglutarate | cytosol | - | 990317.3.2080.peg | -
Acetyl-L,L-diaminopimelate aminotransferase | 2-Oxoglutarate + N6-Acetyl-LL-2,6-diaminoheptanedioate <=> N Acetyl L 2 amino 6 oxopimelate + L-glutamate | cytosol | 2.6.1.- | 990317.3.2079.peg | -
2,3,4,5-Tetrahydrodipicolinate:NAD+ oxidoreductase | NAD+ + 2,3,4,5-Tetrahydrodipicolinate <=> 2,3-Dihydrodipicolinate + H+ + NADH | cytosol | - | WP_013643376.1 | -
dihydrodipicolinate reductase (NADPH) | 2,3-Dihydrodipicolinate + H+ + NADPH => NADP+ + 2,3,4,5-Tetrahydrodipicolinate | cytosol | 1.3.1.26 | WP_013643376.1 | -
N-acetyl-L,L-diaminopimelate deacetylase irreversible | H2O + N6-Acetyl-LL-2,6-diaminoheptanedioate => LL-2,6-Diaminoheptanedioate + Acetate | cytosol | - | SGGBAA2069_RS10650 | -